Organism: Devosia lucknowensis. Proteins placed by automatic annotation (unreviewed entries).

Member: phosphogluconate dehydratase (EC 4.2.1.12). Genes: edd (SAMN06295905_0232, A0A1Y6EA87)
  6-phospho-D-gluconate = 2-dehydro-3-deoxy-6-phospho-D-gluconate + H2O [RHEA:17277]

Pathway: Entner-Doudoroff pathway (carbohydrate metabolism) in Devosia lucknowensis.
